Streptomycin biosynthesis - Mucilaginibacter celer
KEGG pathway muh00521
Organism: Mucilaginibacter celer (Prokaryotes > Bacteria > Bacteroidota > Mucilaginibacter)
Projected from a reference pathway through KEGG orthologs, so not all of it need apply to this organism.
Class: Metabolism > Biosynthesis of other secondary metabolites

[dTDP-L-Rha biosynthesis, Glc-1P => dTDP-L-Rha (module M00793, complete in this genome)]
(1) D-Glucose 1-phosphate => dTDP-glucose. dTTP + D-Glucose 1-phosphate <=> Diphosphate + dTDP-glucose (R02328, EC 2.7.7.24). Catalysed by glucose-1-phosphate thymidylyltransferase: rfbA (HYN43_018085).
(2) dTDP-glucose => dTDP-4-oxo-6-deoxy-D-glucose. dTDP-glucose <=> dTDP-4-oxo-6-deoxy-D-glucose + H2O (R06513, EC 4.2.1.46). Catalysed by dTDP-glucose 4,6-dehydratase: HYN43_008025, HYN43_030015, rfbB (HYN43_030025).
(3) dTDP-4-oxo-6-deoxy-D-glucose <=> dTDP-4-dehydro-beta-L-rhamnose (R06514, EC 5.1.3.13). Catalysed by dTDP-4-dehydrorhamnose 3,5-epimerase: rfbC (HYN43_018105).
(4) dTDP-4-dehydro-beta-L-rhamnose => dTDP-L-rhamnose. dTDP-L-rhamnose + NADP+ <=> dTDP-4-dehydro-beta-L-rhamnose + NADPH + H+ (R02777, EC 1.1.1.133). Catalysed by dTDP-4-dehydrorhamnose reductase: rfbD (HYN43_018100).

[Further reactions]
D-Glucose 1-phosphate <=> D-Glucose 6-phosphate (R08639, EC 5.4.2.2). Catalysed by phosphoglucomutase: HYN43_010435.
D-Glucose 6-phosphate <=> 1D-myo-Inositol 3-phosphate (R07324, EC 5.5.1.4). Catalysed by myo-inositol-1-phosphate synthase: HYN43_004635.
1D-myo-Inositol 3-phosphate => myo-Inositol. 1D-myo-Inositol 3-phosphate + H2O <=> myo-Inositol + Orthophosphate (R01187, EC 3.1.3.25). Catalysed by myo-inositol-1(or 4)-monophosphatase: HYN43_018150, HYN43_010040.
D-Glucose => D-Glucose 6-phosphate. ATP + D-Glucose <=> ADP + D-Glucose 6-phosphate (R00299, EC 2.7.1.2). Catalysed by glucokinase: HYN43_011740, HYN43_010190, HYN43_025665.

[Modules complete in this genome]
dTDP-L-Rha biosynthesis, Glc-1P => dTDP-L-Rha (M00793)
